A KEGG organism pathway
Organism: Paraperibacillus marinus (Prokaryotes > Bacteria > Bacilli > Paraperibacillus)
Projected from a reference pathway through KEGG orthologs, so not all of it need apply to this organism.
Only part of this genome's gene assignments is listed here.

[Reactions]
Acetyl-CoA <=> Acetyl phosphate. Acetyl-CoA + Orthophosphate <=> CoA + Acetyl phosphate (R00230, EC 2.3.1.8). Catalysed by phosphate acetyltransferase: pta (V1498_21325).
Taurine => 5-L-Glutamyl-taurine. (5-L-Glutamyl)-peptide + Taurine <=> Peptide + 5-L-Glutamyl-taurine (R01687, EC 2.3.2.2). Catalysed by gamma-glutamyltranspeptidase / glutathione hydrolase: ggt (V1498_12710), ggt (V1498_15480).
L-Alanine <=> Pyruvate. L-Alanine + NAD+ + H2O <=> Pyruvate + Ammonia + NADH + H+ (R00396, EC 1.4.1.1). Catalysed by alanine dehydrogenase: ald (V1498_17440).

This pathway is Taurine and hypotaurine metabolism - Paraperibacillus marinus.
KEGG pathway pmaf00430
Class: Metabolism > Metabolism of other amino acids

[Modules complete in this genome]
Phosphate acetyltransferase-acetate kinase pathway, acetyl-CoA => acetate (M00579)
